A KEGG organism pathway
Organism: Streptomyces griseoviridis (Prokaryotes > Bacteria > Actinomycetota > Streptomyces)
Projected from a reference pathway through KEGG orthologs, so not all of it need apply to this organism.

## Genes
  ELQ87_22540: 5-formyltetrahydrofolate cyclo-ligase [K01934; EC 6.3.3.2]
  ELQ87_33505: 5-formyltetrahydrofolate cyclo-ligase [K01934; EC 6.3.3.2]
  ELQ87_18535: dihydrofolate reductase [K00287; EC 1.5.1.3]
  ELQ87_12220: serine hydroxymethyltransferase [K00600; EC 2.1.2.1]
  ELQ87_12815: serine hydroxymethyltransferase [K00600; EC 2.1.2.1]
  ELQ87_15235: glycine hydroxymethyltransferase [K00600; EC 2.1.2.1]
  thyA (ELQ87_18540): thymidylate synthase [K00560; EC 2.1.1.45]
  ELQ87_25655: thymidylate synthase [K00560; EC 2.1.1.45]
  ELQ87_08495: homocysteine S-methyltransferase [K00547; EC 2.1.1.10]
  metH (ELQ87_31435): methionine synthase [K00548; EC 2.1.1.13]

The pathway described above: Folate transport and metabolism - Streptomyces griseoviridis
KEGG pathway sgd04981
Class: Organismal Systems > Digestive system
